Dimethylallyl diphosphate biosynthesis in Marchantia polymorpha subsp. ruderalis

Class: Isoprenoid biosynthesis. Proteins placed by automatic annotation (unreviewed entries).

Other members. Genes: AXG93_745s1210 (A0A176VQY4)
